AGORA2 Actinomyces timonensis DSM 23838: Glycerophospholipid metabolism
Organism: Actinomyces timonensis DSM 23838
125 reactions and 24 genes.

- 1-acyl-sn-glycerol 3-phosphate(2-) + Dodecanoyl-ACP (n-C12:0ACP) => acyl carrier protein + 1,2-didodecanoyl-sn-glycerol 3-phosphate in the cytosol. 1-tetradecanoyl-sn-glycerol 3-phosphate O-acyltransferase (n-C12:0) (EC 2.3.1.51), encoded by A1QA_RS0107585 or A1QA_RS0108290 or A1QA_RS0110135. MetaNetX MNXR68311.
- 2-methylbutanoyl-CoA(4-) + acyl carrier protein <=> 2-methylbutanoyl-ACP,2-methylbutyryl-ACP + CoA in the cytosol. 2-methylbutanoyl-CoA[acyl-carrier-protein] transferase (EC 2.3.1.180), encoded by A1QA_RS14215 or A1QA_RS0109355 or A1QA_RS0109350 or A1QA_RS15050 or A1QA_RS0109390 or A1QA_RS0109400. MetaNetX MNXR53357.
- 14-methyl-hexa-decanoyl-ACP + CoA <=> acyl carrier protein + fa12coa,Anteiso-C17:0 CoA Anteisoheptadecanoyl-CoA in the cytosol. 14-methyl-hexa-decanoyl-ACP[acyl-carrier-protein] transferase (EC 2.3.1.180), encoded by A1QA_RS15050 or A1QA_RS0109350 or A1QA_RS14215 or A1QA_RS0109355 or A1QA_RS0109400 or A1QA_RS0109390. MetaNetX MNXR53361.
- 12-methyl-tetra-decanoyl-ACP + CoA <=> acyl carrier protein + fa4coa,Anteiso-C15:0 CoA Anteisopentadecanoyl-CoA in the cytosol. 12-methyl-tetra-decanoyl-ACP[acyl-carrier-protein] transferase (EC 2.3.1.180), encoded by A1QA_RS14215 or A1QA_RS0109355 or A1QA_RS0109350 or A1QA_RS15050 or A1QA_RS0109390 or A1QA_RS0109400. MetaNetX MNXR53360.
- acyl carrier protein + isobutyryl-CoA(4-) <=> 2-methylpropionyl-ACP,isobutyryl-ACP + CoA in the cytosol. 2-methylpropionyl-CoA[acyl-carrier-protein] transferase (EC 2.3.1.180), encoded by A1QA_RS0109390 or A1QA_RS0109400 or A1QA_RS14215 or A1QA_RS0109355 or A1QA_RS15050 or A1QA_RS0109350. MetaNetX MNXR53359.
- 14-methyl-pentadecanoyl-ACP + CoA <=> acyl carrier protein + fa6coa,Iso-C16:0 CoA Isohexadecanoyl-CoA in the cytosol. 14-methyl-pentadecanoyl-ACP[acyl-carrier-protein] transferase (EC 2.3.1.180), encoded by A1QA_RS0109390 or A1QA_RS0109400 or A1QA_RS14215 or A1QA_RS0109355 or A1QA_RS0109350 or A1QA_RS15050. MetaNetX MNXR53365.
- 15-methyl-hexa-decanoyl-ACP + CoA <=> acyl carrier protein + fa11coa, Iso-C17:0 CoA Isoheptadecanoyl-CoA in the cytosol. 15-methyl-hexa-decanoyl-ACP[acyl-carrier-protein] transferase (EC 2.3.1.180), encoded by A1QA_RS0109400 or A1QA_RS0109390 or A1QA_RS0109350 or A1QA_RS15050 or A1QA_RS14215 or A1QA_RS0109355. MetaNetX MNXR53363.
- 13-methyl-tetra-decanoyl-ACP + CoA <=> acyl carrier protein + fa3coa,Iso-C15:0 CoA Isopentadecanoyl-CoA in the cytosol. 13-methyl-tetra-decanoyl-ACP[acyl-carrier-protein] transferase (EC 2.3.1.180), encoded by A1QA_RS14215 or A1QA_RS0109355 or A1QA_RS15050 or A1QA_RS0109350 or A1QA_RS0109390 or A1QA_RS0109400. MetaNetX MNXR53362.
- 12-methyl-tridecanoyl-ACP + CoA <=> acyl carrier protein + fa1coa,Iso-C14:0 CoA Isotetradecanoyl-CoA in the cytosol. 12-methyl-tridecanoyl-ACP[acyl-carrier-protein] transferase (EC 2.3.1.180), encoded by A1QA_RS0109400 or A1QA_RS0109390 or A1QA_RS15050 or A1QA_RS0109350 or A1QA_RS0109355 or A1QA_RS14215. MetaNetX MNXR53364.
- acyl carrier protein + Isovaleryl-CoA <=> 3-methylbutanoyl-ACP,isovaleryl-ACP + CoA in the cytosol. 3-methylbutanoyl-CoA[acyl-carrier-protein] transferase (EC 2.3.1.180), encoded by A1QA_RS14215 or A1QA_RS0109355 or A1QA_RS0109350 or A1QA_RS15050 or A1QA_RS0109390 or A1QA_RS0109400. MetaNetX MNXR53358.
- CoA + Palmitoyl-ACP (n-C16:0ACP) <=> acyl carrier protein + Palmitoyl-CoA (n-C16:0CoA) in the cytosol. hexadecanoyl-ACP[acyl-carrier-protein] transferase (EC 2.3.1.180), encoded by A1QA_RS0109350 or A1QA_RS15050 or A1QA_RS14215 or A1QA_RS0109355 or A1QA_RS0109400 or A1QA_RS0109390. MetaNetX MNXR78083.
- CoA + Octadecanoyl-ACP (n-C18:0ACP) <=> acyl carrier protein + Stearoyl-CoA (n-C18:0CoA) in the cytosol. stearyl-ACP[acyl-carrier-protein] transferase (EC 2.3.1.180), encoded by A1QA_RS0109390 or A1QA_RS0109400 or A1QA_RS14215 or A1QA_RS0109355 or A1QA_RS15050 or A1QA_RS0109350. MetaNetX MNXR53368.
- CoA + Myristoyl-ACP (n-C14:0ACP) <=> acyl carrier protein + Tetradecanoyl-CoA (n-C14:0CoA) in the cytosol. tetradecanoyl-ACP[acyl-carrier-protein] transferase (EC 2.3.1.180), encoded by A1QA_RS0109350 or A1QA_RS15050 or A1QA_RS14215 or A1QA_RS0109355 or A1QA_RS0109400 or A1QA_RS0109390. MetaNetX MNXR53366.
- 1-tetradecanoyl-sn-glycerol 3-phosphate + Tetradecanoyl-CoA (n-C14:0CoA) => CoA + 1,2-ditetradecanoyl-sn-glycerol 3-phosphate in the cytosol. myristoyl-1-acylglycerol-3-phosphate O-acyltransferase (EC 2.3.1.51), encoded by A1QA_RS0108290 or A1QA_RS0110135 or A1QA_RS0107585. MetaNetX MNXR94333.
- CTP + H+ + 1,2-ditetradecanoyl-sn-glycerol 3-phosphate => CDP-1,2-ditetradecanoylglycerol + Diphosphate in the cytosol. CDP-diacylglycerol synthetase (n-C14:0) (EC 2.7.7.41), encoded by A1QA_RS0100640. MetaNetX MNXR82152.
- CDP-1,2-ditetradecanoylglycerol + Glycerol 3-phosphate => CMP + H+ + Phosphatidylglycerophosphate (ditetradecanoyl, n-C14:0) in the cytosol. Phosphatidylglycerol synthase (n-C14:0) (EC 2.7.8.5), encoded by A1QA_RS13990 or A1QA_RS0109680. MetaNetX MNXR69693.
- 1-octadecanoyl-sn-glycerol 3-phosphate + Stearoyl-CoA (n-C18:0CoA) => CoA + 1,2-dioctadecanoyl-sn-glycerol 3-phosphate in the cytosol. stearoyl-1-acylglycerol-3-phosphate O-acyltransferase (EC 2.3.1.51), encoded by A1QA_RS0108290 or A1QA_RS0110135 or A1QA_RS0107585. MetaNetX MNXR94334.
- CTP + H+ + 1,2-dioctadecanoyl-sn-glycerol 3-phosphate => CDP-1,2-dioctadecanoylglycerol + Diphosphate in the cytosol. CDP-diacylglycerol synthetase (n-C18:0) (EC 2.7.7.41), encoded by A1QA_RS0100640. MetaNetX MNXR82154.
- CDP-1,2-dioctadecanoylglycerol + Glycerol 3-phosphate => CMP + H+ + Phosphatidylglycerophosphate (dioctadecanoyl, n-C18:0) in the cytosol. Phosphatidylglycerol synthase (n-C18:0) (EC 2.7.8.5), encoded by A1QA_RS0109680 or A1QA_RS13990. MetaNetX MNXR69698.
- H2O + Phosphatidylglycerophosphate (dioctadecanoyl, n-C18:0) => Phosphatidylglycerol (dioctadecanoyl, n-C18:0) + phosphate in the cytosol. phosphatidylglycerol phosphate phosphatase (n-C18:0) (EC 3.1.3.27), no gene assigned. MetaNetX MNXR69686.
- 2 Phosphatidylglycerol (dioctadecanoyl, n-C18:0) <=> cardiolipin (tetraoctadecanoyl, n-C18:0) + Glycerol in the cytosol. stearoyl-cardiolipin synthase (EC 2.7.8.-), encoded by A1QA_RS0103730. MetaNetX MNXR80555.
- 2 Phosphatidylglycerol (ditetradecanoyl, n-C14:0) <=> cardiolipin (tetratetradecanoyl, n-C14:0) + Glycerol in the cytosol. myristoyl-cardiolipin synthase (EC 2.7.8.-), encoded by A1QA_RS0103730. MetaNetX MNXR94338.
- 2 Phosphatidylglycerol (dihexadecanoyl, n-C16:0) <=> cardiolipin (tetrahexadecanoyl, n-C16:0) + Glycerol in the cytosol. palmitoyl-cardiolipin synthase (EC 2.7.8.-), encoded by A1QA_RS0103730. MetaNetX MNXR80553.
- 2 Phosphatidylglycerol (12-methyl-tetradecanoyl, anteiso-C15) <=> cardiolipin (12-methyl-tetradecanoyl, anteiso-C15) + Glycerol in the cytosol. anteisopentadecanoyl-cardiolipin synthase (EC 2.7.8.-), encoded by A1QA_RS0103730. MetaNetX MNXR80560.
- 2 Phosphatidylglycerol (14-methyl-hexadecanoyl, anteiso-C17) <=> cardiolipin (14-methyl-hexadecanoyl, anteiso-C17) + Glycerol in the cytosol. anteisoheptadecanoyl-cardiolipin synthase (EC 2.7.8.-), encoded by A1QA_RS0103730. MetaNetX MNXR80557.
- 2 Phosphatidylglycerol (12-methyltridecanoyl, iso-C14) <=> cardiolipin (12-methyl-tridecanoyl, iso-C14) + Glycerol in the cytosol. isotetradecanoyl-cardiolipin synthase (EC 2.7.8.-), encoded by A1QA_RS0103730. MetaNetX MNXR80558.
- 2 Phosphatidylglycerol (13-methyltetradecanoyl, iso-C15) <=> cardiolipin (13-methyl-tetradecanoyl, iso-C15) + Glycerol in the cytosol. isopentadecanoyl-cardiolipin synthase (EC 2.7.8.-), encoded by A1QA_RS0103730. MetaNetX MNXR80559.
- 2 Phosphatidylglycerol (14-methylpentadecanoyl, iso-C16) <=> cardiolipin (14-methyl-pentadecanoyl, iso-C16) + Glycerol in the cytosol. isohexadecanoyl-cardiolipin synthase (EC 2.7.8.-), encoded by A1QA_RS0103730. MetaNetX MNXR80561.
- 2 Phosphatidylglycerol (15-methyl-hexadecanoyl, iso-C17) <=> cardiolipin (15-methyl-hexadecanoyl, iso-C17) + Glycerol in the cytosol. isoheptadecanoyl-cardiolipin synthase (EC 2.7.8.-), encoded by A1QA_RS0103730. MetaNetX MNXR80556.
- ATP + Glycerol => ADP + Glycerol 3-phosphate + H+ in the cytosol. Glycerol Kinase (EC 2.7.1.30), encoded by A1QA_RS0102760. Rhea 21647; KEGG R00847; MetaNetX MNXR100348.
- Glycerol 3-phosphate + Octadecanoyl-ACP (n-C18:0ACP) => 1-octadecanoyl-sn-glycerol 3-phosphate + acyl carrier protein in the cytosol. glycerol-3-phosphate acyltransferase (C18:0) (EC 2.3.1.15), no gene assigned. MetaNetX MNXR82926.
- 1-octadecanoyl-sn-glycerol 3-phosphate + Octadecanoyl-ACP (n-C18:0ACP) => acyl carrier protein + 1,2-dioctadecanoyl-sn-glycerol 3-phosphate in the cytosol. 1-octadecanoyl-sn-glycerol 3-phosphate O-acyltransferase (n-C18:0) (EC 2.3.1.51), encoded by A1QA_RS0107585 or A1QA_RS0108290 or A1QA_RS0110135. MetaNetX MNXR81586.
- 1-octadecanoyl-sn-glycerol 3-phosphate + H2O => Glycerol 3-phosphate + H+ + octadecanoate (n-C18:0) in the cytosol. Lysophospholipase L1 (2-acylglycerophosphotidate, n-C18:0) (EC 3.1.1.5), encoded by A1QA_RS0110920 or A1QA_RS0105775 or A1QA_RS0102955. MetaNetX MNXR69336.
- fa12coa,Anteiso-C17:0 CoA Anteisoheptadecanoyl-CoA + Glycerol 3-phosphate => 1-anteisoheptadecanoyl-sn-glycerol 3-phosphate (14-methyl-hexadecanoyl, anteiso-C17) + CoA in the cytosol. anteisoheptadecanoyl-glycerol-3-phosphate O-acyltransferase (EC 2.3.1.15), no gene assigned. MetaNetX MNXR28663.
- 1-anteisoheptadecanoyl-sn-glycerol 3-phosphate (14-methyl-hexadecanoyl, anteiso-C17) + fa12coa,Anteiso-C17:0 CoA Anteisoheptadecanoyl-CoA => CoA + 1,2-dianteisoheptadecanoyl-sn-glycerol 3-phosphate (14-methyl-hexadecanoyl, anteiso-C17) in the cytosol. anteisoheptadecanoyl-1-acylglycerol-3-phosphate O-acyltransferase (EC 2.3.1.51), encoded by A1QA_RS0107585 or A1QA_RS0108290 or A1QA_RS0110135. MetaNetX MNXR28671.
- CTP + H+ + 1,2-dianteisoheptadecanoyl-sn-glycerol 3-phosphate (14-methyl-hexadecanoyl, anteiso-C17) => CDP-1,2-dianteisoheptadecanoylglycerol (14-methyl-hexadecanoyl, anteiso-C17) + Diphosphate in the cytosol. anteisoheptadecanoyl-phosphatidate cytidylyltransferase (EC 2.7.7.41), encoded by A1QA_RS0100640. MetaNetX MNXR80502.
- CDP-1,2-dianteisoheptadecanoylglycerol (14-methyl-hexadecanoyl, anteiso-C17) + Glycerol 3-phosphate => CMP + H+ + Phosphatidylglycerophosphate (14-methyl-hexadecanoyl, anteiso-C17) in the cytosol. anteisoheptadecanoyl-CDPdiacylglycerolsn-glycerol-3-phosphate 3-phosphatidyltransferase (EC 2.7.8.5), encoded by A1QA_RS13990 or A1QA_RS0109680. MetaNetX MNXR28717.
- H2O + Phosphatidylglycerophosphate (14-methyl-hexadecanoyl, anteiso-C17) => Phosphatidylglycerol (14-methyl-hexadecanoyl, anteiso-C17) + phosphate in the cytosol. anteisoheptadecanoyl-Phosphatidylglycerophosphate phosphohydrolase (EC 3.1.3.27), no gene assigned. MetaNetX MNXR28723.
- CDP-1,2-dianteisoheptadecanoylglycerol (14-methyl-hexadecanoyl, anteiso-C17) + L-serine => CMP + H+ + Phosphatidylserine (14-methyl-hexadecanoyl, anteiso-C17) in the cytosol. anteisoheptadecanoyl-CDPdiacylglycerol-serine O-phosphatidyltransferase (EC 2.7.8.8), no gene assigned. MetaNetX MNXR28684.
- H+ + Phosphatidylserine (14-methyl-hexadecanoyl, anteiso-C17) => CO2 + Phosphatidylethanolamine (14-methyl-hexadecanoyl, anteiso-C17) in the cytosol. anteisoheptadecanoyl-phosphatidylserine decarboxylase (EC 4.1.1.65), no gene assigned. MetaNetX MNXR28690.
- Glycerol 3-phosphate + fa11coa, Iso-C17:0 CoA Isoheptadecanoyl-CoA => 1-isoheptadecanoyl-sn-glycerol 3-phosphate (15-methyl-hexadecanoyl, iso-C17) + CoA in the cytosol. isoheptadecanoyl-glycerol-3-phosphate O-acyltransferase (EC 2.3.1.15), no gene assigned. MetaNetX MNXR28662.
- 1-isoheptadecanoyl-sn-glycerol 3-phosphate (15-methyl-hexadecanoyl, iso-C17) + fa11coa, Iso-C17:0 CoA Isoheptadecanoyl-CoA => CoA + 1,2-diisoheptadecanoyl-sn-glycerol 3-phosphate (15-methyl-hexadecanoyl, iso-C17) in the cytosol. isoheptadecanoyl-1-acylglycerol-3-phosphate O-acyltransferase (EC 2.3.1.51), encoded by A1QA_RS0107585 or A1QA_RS0108290 or A1QA_RS0110135. MetaNetX MNXR28672.
- CTP + H+ + 1,2-diisoheptadecanoyl-sn-glycerol 3-phosphate (15-methyl-hexadecanoyl, iso-C17) => CDP-1,2-diisoheptadecanoylglycerol (15-methyl-hexadecanoyl, iso-C17) + Diphosphate in the cytosol. isoheptadecanoyl-phosphatidate cytidylyltransferase (EC 2.7.7.41), encoded by A1QA_RS0100640. MetaNetX MNXR80501.
- CDP-1,2-diisoheptadecanoylglycerol (15-methyl-hexadecanoyl, iso-C17) + Glycerol 3-phosphate => CMP + H+ + Phosphatidylglycerophosphate (15-methyl-hexadecanoyl, iso-C17) in the cytosol. isoheptadecanoyl-CDPdiacylglycerolsn-glycerol-3-phosphate 3-phosphatidyltransferase (EC 2.7.8.5), encoded by A1QA_RS0109680 or A1QA_RS13990. MetaNetX MNXR28716.
- H2O + Phosphatidylglycerophosphate (15-methyl-hexadecanoyl, iso-C17) => Phosphatidylglycerol (15-methyl-hexadecanoyl, iso-C17) + phosphate in the cytosol. isoheptadecanoyl-Phosphatidylglycerophosphate phosphohydrolase (EC 3.1.3.27), no gene assigned. MetaNetX MNXR28722.
- CDP-1,2-diisoheptadecanoylglycerol (15-methyl-hexadecanoyl, iso-C17) + L-serine => CMP + H+ + Phosphatidylserine (15-methyl-hexadecanoyl, iso-C17) in the cytosol. isoheptadecanoyl-CDPdiacylglycerol-serine O-phosphatidyltransferase (EC 2.7.8.8), no gene assigned. MetaNetX MNXR28683.
- H+ + Phosphatidylserine (15-methyl-hexadecanoyl, iso-C17) => CO2 + Phosphatidylethanolamine (15-methyl-hexadecanoyl, iso-C17) in the cytosol. isoheptadecanoyl-phosphatidylserine decarboxylase (EC 4.1.1.65), no gene assigned. MetaNetX MNXR28689.
- CTP + Glycerol 3-phosphate + H+ => CDPglycerol + Diphosphate in the cytosol. glycerol-3-phosphate cytidylyltransferase (EC 2.7.7.39), encoded by A1QA_RS0110430 or A1QA_RS0106480. MetaNetX MNXR99874.
- Glycerol 3-phosphate + NAD+ <=> Dihydroxyacetone phosphate + H+ + NADH in the cytosol. Glycerol-3-Phosphate Dehydrogenase (NAD) (EC 1.1.1.94), encoded by A1QA_RS15180 or A1QA_RS0107590. MetaNetX MNXR2438.
- Glycerol 3-phosphate + NADP+ => Dihydroxyacetone phosphate + H+ + NADPH in the cytosol. glycerol-3-phosphate dehydrogenase (NADP) (EC 1.1.1.94), encoded by A1QA_RS15180 or A1QA_RS0107590. Rhea 11099; KEGG R00844; MetaNetX MNXR99877.
- CDP-1,2-didodecanoylglycerol + Glycerol 3-phosphate => CMP + H+ + Phosphatidylglycerophosphate (didodecanoyl, n-C12:0) in the cytosol. Phosphatidylglycerol synthase (n-C12:0) (EC 2.7.8.5), encoded by A1QA_RS13990 or A1QA_RS0109680. MetaNetX MNXR69692.
- CDP-1,2-ditetradec-7-enoylglycerol + Glycerol 3-phosphate => CMP + H+ + Phosphatidylglycerophosphate (ditetradec-7-enoyl, n-C14:1) in the cytosol. Phosphatidylglycerol synthase (n-C14:1) (EC 2.7.8.5), encoded by A1QA_RS13990 or A1QA_RS0109680. MetaNetX MNXR69694.
- CDP-1,2-dihexadecanoylglycerol + Glycerol 3-phosphate => CMP + H+ + Phosphatidylglycerophosphate (dihexadecanoyl, n-C16:0) in the cytosol. Phosphatidylglycerol synthase (n-C16:0) (EC 2.7.8.5), encoded by A1QA_RS0109680 or A1QA_RS13990. MetaNetX MNXR69695.
- CDP-1,2-dihexadec-9-enoylglycerol + Glycerol 3-phosphate => CMP + H+ + Phosphatidylglycerophosphate (dihexadec-9-enoyl, n-C16:1) in the cytosol. Phosphatidylglycerol synthase (n-C16:1) (EC 2.7.8.5), encoded by A1QA_RS13990 or A1QA_RS0109680. MetaNetX MNXR69697.
- CDP-1,2-dioctadec-11-enoylglycerol + Glycerol 3-phosphate => CMP + H+ + Phosphatidylglycerophosphate (dioctadec-11-enoyl, n-C18:1) in the cytosol. Phosphatidylglycerol synthase (n-C18:1) (EC 2.7.8.5), encoded by A1QA_RS0109680 or A1QA_RS13990. MetaNetX MNXR69699.
- CDP-1,2-dianteisopentadecanoylglycerol (12-methyl-tetradecanoyl, anteiso-C15) + Glycerol 3-phosphate => CMP + H+ + Phosphatidylglycerophosphate (12-methyl-tetradecanoyl, anteiso-C15) in the cytosol. anteisopentadecanoyl-CDPdiacylglycerolsn-glycerol-3-phosphate 3-phosphatidyltransferase (EC 2.7.8.5), encoded by A1QA_RS13990 or A1QA_RS0109680. MetaNetX MNXR28720.
- CDP-1,2-diisotetradecanoylglycerol (12-methyl-tridecanoyl, iso-C14) + Glycerol 3-phosphate => CMP + H+ + Phosphatidylglycerophosphate (12-methyltridecanoyl, iso-C14) in the cytosol. isotetradecanoyl-CDPdiacylglycerolsn-glycerol-3-phosphate 3-phosphatidyltransferase (EC 2.7.8.5), encoded by A1QA_RS0109680 or A1QA_RS13990. MetaNetX MNXR28718.
- CDP-1,2-diisopentadecanoylglycerol (13-methyl-tetradecanoyl, iso-C15) + Glycerol 3-phosphate => CMP + H+ + Phosphatidylglycerophosphate (13-methyltetradecanoyl, iso-C15) in the cytosol. isopentadecanoyl-CDPdiacylglycerolsn-glycerol-3-phosphate 3-phosphatidyltransferase (EC 2.7.8.5), encoded by A1QA_RS13990 or A1QA_RS0109680. MetaNetX MNXR28719.
- CDP-1,2-diisohexadecanoylglycerol (14-methyl-pentadecanoyl, iso-C16) + Glycerol 3-phosphate => CMP + H+ + Phosphatidylglycerophosphate (14-methylpentadecanoyl, iso-C16) in the cytosol. isohexadecanoyl-CDPdiacylglycerolsn-glycerol-3-phosphate 3-phosphatidyltransferase (EC 2.7.8.5), encoded by A1QA_RS0109680 or A1QA_RS13990. MetaNetX MNXR28721.
- CDP-1,2-dioctadecanoylglycerol + L-serine => CMP + H+ + phosphatidylserine (dioctadecanoyl, n-C18:0) in the cytosol. Phosphatidylserine syntase (n-C18:0) (EC 2.7.8.8), no gene assigned. MetaNetX MNXR69817.
- H+ + phosphatidylserine (dioctadecanoyl, n-C18:0) => CO2 + phosphatidylethanolamine (dioctadecanoyl, n-C18:0) in the cytosol. Phosphatidylserine decarboxylase (n-C18:0) (EC 4.1.1.65), no gene assigned. MetaNetX MNXR69806.
- 1-hexadecanoyl-sn-glycerol 3-phosphate + Palmitoyl-CoA (n-C16:0CoA) => CoA + 1,2-dihexadecanoyl-sn-glycerol 3-phosphate in the cytosol. palmitoyl-1-acylglycerol-3-phosphate O-acyltransferase (EC 2.3.1.51), encoded by A1QA_RS0107585 or A1QA_RS0110135 or A1QA_RS0108290. MetaNetX MNXR94332.
- CTP + H+ + 1,2-dihexadecanoyl-sn-glycerol 3-phosphate => CDP-1,2-dihexadecanoylglycerol + Diphosphate in the cytosol. CDP-diacylglycerol synthetase (n-C16:0) (EC 2.7.7.41), encoded by A1QA_RS0100640. MetaNetX MNXR82153.
- 1-isotetradecanoyl-sn-glycerol 3-phosphate (12-methyl-tridecanoyl, iso-C14) + fa1coa,Iso-C14:0 CoA Isotetradecanoyl-CoA => CoA + H+ + 1,2-diisotetradecanoyl-sn-glycerol 3-phosphate (12-methyl-tridecanoyl, iso-C14) in the cytosol. isotetradecanoyl-1-acylglycerol-3-phosphate O-acyltransferase (EC 2.3.1.51), encoded by A1QA_RS0107585 or A1QA_RS0110135 or A1QA_RS0108290. MetaNetX MNXR28673.
- CTP + H+ + 1,2-diisotetradecanoyl-sn-glycerol 3-phosphate (12-methyl-tridecanoyl, iso-C14) => CDP-1,2-diisotetradecanoylglycerol (12-methyl-tridecanoyl, iso-C14) + Diphosphate in the cytosol. isotetradecanoyl-phosphatidate cytidylyltransferase (EC 2.7.7.41), encoded by A1QA_RS0100640. MetaNetX MNXR80503.
- 1-isopentadecanoyl-sn-glycerol 3-phosphate (13-methyl-tetradecanoyl, iso-C15) + fa3coa,Iso-C15:0 CoA Isopentadecanoyl-CoA => CoA + H+ + 1,2-diisopentadecanoyl-sn-glycerol 3-phosphate (13-methyl-tetradecanoyl, iso-C15) in the cytosol. isopentadecanoyl-1-acylglycerol-3-phosphate O-acyltransferase (EC 2.3.1.51), encoded by A1QA_RS0110135 or A1QA_RS0108290 or A1QA_RS0107585. MetaNetX MNXR28674.
- CTP + H+ + 1,2-diisopentadecanoyl-sn-glycerol 3-phosphate (13-methyl-tetradecanoyl, iso-C15) => CDP-1,2-diisopentadecanoylglycerol (13-methyl-tetradecanoyl, iso-C15) + Diphosphate in the cytosol. isopentadecanoyl-phosphatidate cytidylyltransferase (EC 2.7.7.41), encoded by A1QA_RS0100640. MetaNetX MNXR80504.
- 1-isohexadecanoyl-sn-glycerol 3-phosphate (14-methyl-pentadecanoyl, iso-C16) + fa6coa,Iso-C16:0 CoA Isohexadecanoyl-CoA => CoA + H+ + 1,2-diisohexadecanoyl-sn-glycerol 3-phosphate (14-methyl-pentadecanoyl, iso-C16) in the cytosol. isohexadecanoyl-1-acylglycerol-3-phosphate O-acyltransferase (EC 2.3.1.51), encoded by A1QA_RS0108290 or A1QA_RS0110135 or A1QA_RS0107585. MetaNetX MNXR28676.
- CTP + H+ + 1,2-diisohexadecanoyl-sn-glycerol 3-phosphate (14-methyl-pentadecanoyl, iso-C16) => CDP-1,2-diisohexadecanoylglycerol (14-methyl-pentadecanoyl, iso-C16) + Diphosphate in the cytosol. isohexadecanoyl-phosphatidate cytidylyltransferase (EC 2.7.7.41), encoded by A1QA_RS0100640. MetaNetX MNXR80506.
- 1-anteisopentadecanoyl-sn-glycerol 3-phosphate (12-methyl-tetradecanoyl, anteiso-C15) + fa4coa,Anteiso-C15:0 CoA Anteisopentadecanoyl-CoA => CoA + H+ + 1,2-dianteisopentadecanoyl-sn-glycerol 3-phosphate (12-methyl-tetradecanoyl, anteiso-C15) in the cytosol. anteisopentadecanoyl-1-acylglycerol-3-phosphate O-acyltransferase (EC 2.3.1.51), encoded by A1QA_RS0107585 or A1QA_RS0108290 or A1QA_RS0110135. MetaNetX MNXR28675.
- CTP + H+ + 1,2-dianteisopentadecanoyl-sn-glycerol 3-phosphate (12-methyl-tetradecanoyl, anteiso-C15) => CDP-1,2-dianteisopentadecanoylglycerol (12-methyl-tetradecanoyl, anteiso-C15) + Diphosphate in the cytosol. anteisopentadecanoyl-phosphatidate cytidylyltransferase (EC 2.7.7.41), encoded by A1QA_RS0100640. MetaNetX MNXR80505.
- CTP + H+ + 1,2-didodecanoyl-sn-glycerol 3-phosphate => CDP-1,2-didodecanoylglycerol + Diphosphate in the cytosol. CDP-diacylglycerol synthetase (n-C12:0) (EC 2.7.7.41), encoded by A1QA_RS0100640. MetaNetX MNXR68647.
- 1-tetradecanoyl-sn-glycerol 3-phosphate + Myristoyl-ACP (n-C14:0ACP) => acyl carrier protein + 1,2-ditetradecanoyl-sn-glycerol 3-phosphate in the cytosol. 1-tetradecanoyl-sn-glycerol 3-phosphate O-acyltransferase (n-C14:0) (EC 2.3.1.51), encoded by A1QA_RS0108290 or A1QA_RS0110135 or A1QA_RS0107585. MetaNetX MNXR81582.
- 1-tetradec-7-enoyl-sn-glycerol 3-phosphate + cis-tetradec-7-enoyl-[acyl-carrier protein] (n-C14:1) => acyl carrier protein + 1,2-ditetradec-7-enoyl-sn-glycerol 3-phosphate in the cytosol. 1-tetradec-7-enoyl-sn-glycerol 3-phosphate O-acyltransferase (n-C14:1) (EC 2.3.1.51), encoded by A1QA_RS0110135 or A1QA_RS0108290 or A1QA_RS0107585. MetaNetX MNXR68313.
- CTP + H+ + 1,2-ditetradec-7-enoyl-sn-glycerol 3-phosphate => CDP-1,2-ditetradec-7-enoylglycerol + Diphosphate in the cytosol. CDP-diacylglycerol synthetase (n-C14:1) (EC 2.7.7.41), encoded by A1QA_RS0100640. MetaNetX MNXR68649.
- 1-hexadecanoyl-sn-glycerol 3-phosphate + Palmitoyl-ACP (n-C16:0ACP) => acyl carrier protein + 1,2-dihexadecanoyl-sn-glycerol 3-phosphate in the cytosol. 1-hexadecanoyl-sn-glycerol 3-phosphate O-acyltransferase (n-C16:0) (EC 2.3.1.51), encoded by A1QA_RS0107585 or A1QA_RS0110135 or A1QA_RS0108290. MetaNetX MNXR81583.
- 1-hexadec-9-enoyl-sn-glycerol 3-phosphate + cis-hexadec-9-enoyl-[acyl-carrier protein] (n-C16:1) => acyl carrier protein + 1,2-dihexadec-9-enoyl-sn-glycerol 3-phosphate in the cytosol. 1-hexadec-7-enoyl-sn-glycerol 3-phosphate O-acyltransferase (n-C16:1) (EC 2.3.1.51), encoded by A1QA_RS0107585 or A1QA_RS0110135 or A1QA_RS0108290. MetaNetX MNXR81585.
- CTP + H+ + 1,2-dihexadec-9-enoyl-sn-glycerol 3-phosphate => CDP-1,2-dihexadec-9-enoylglycerol + Diphosphate in the cytosol. CDP-diacylglycerol synthetase (n-C16:1) (EC 2.7.7.41), encoded by A1QA_RS0100640. MetaNetX MNXR68652.
- 1-octadec-11-enoyl-sn-glycerol 3-phosphate + cis-octadec-11-enoyl-[acyl-carrier protein] (n-C18:1) => acyl carrier protein + 1,2-dioctadec-11-enoyl-sn-glycerol 3-phosphate in the cytosol. 1-octadec-7-enoyl-sn-glycerol 3-phosphate O-acyltransferase (n-C18:1) (EC 2.3.1.51), encoded by A1QA_RS0107585 or A1QA_RS0108290 or A1QA_RS0110135. MetaNetX MNXR81588.
- CTP + H+ + 1,2-dioctadec-11-enoyl-sn-glycerol 3-phosphate => CDP-1,2-dioctadec-11-enoylglycerol + Diphosphate in the cytosol. CDP-diacylglycerol synthetase (n-C18:1) (EC 2.7.7.41), encoded by A1QA_RS0100640. MetaNetX MNXR68654.
- ATP + glycerone => ADP + Dihydroxyacetone phosphate + H+ in the cytosol. dihydroxyacetone kinase (EC 2.7.1.29), encoded by A1QA_RS0105615. MetaNetX MNXR1537.
- sn-Glycero-3-phosphocholine + H2O => Choline + Glycerol 3-phosphate + H+ in the cytosol. Glycerophosphodiester Phosphodiesterase (Glycerophosphocholine) (EC 3.1.4.2, 3.1.4.46), encoded by A1QA_RS0106030 or A1QA_RS0112055. Rhea 16064; KEGG R01030; MetaNetX MNXR100410.
- 1-acyl-sn-glycerol 3-phosphate(2-) + H2O => laurate + Glycerol 3-phosphate + H+ in the cytosol. Lysophospholipase L1 (2-acylglycerophosphotidate, n-C12:0) (EC 3.1.1.5), encoded by A1QA_RS0110920 or A1QA_RS0105775 or A1QA_RS0102955. MetaNetX MNXR3269.
- 1-tetradecanoyl-sn-glycerol 3-phosphate + H2O => Glycerol 3-phosphate + H+ + tetradecanoate (n-C14:0) in the cytosol. Lysophospholipase L1 (2-acylglycerophosphotidate, n-C14:0) (EC 3.1.1.5), encoded by A1QA_RS0102955 or A1QA_RS0110920 or A1QA_RS0105775. MetaNetX MNXR3270.
- 1-tetradec-7-enoyl-sn-glycerol 3-phosphate + H2O => Glycerol 3-phosphate + H+ + tetradecenoate (n-C14:1) in the cytosol. Lysophospholipase L1 (2-acylglycerophosphotidate, n-C14:1) (EC 3.1.1.5), encoded by A1QA_RS0102955 or A1QA_RS0110920 or A1QA_RS0105775. MetaNetX MNXR69333.
- 1-hexadecanoyl-sn-glycerol 3-phosphate + H2O => Glycerol 3-phosphate + H+ + Hexadecanoate (n-C16:0) in the cytosol. Lysophospholipase L1 (2-acylglycerophosphotidate, n-C16:0) (EC 3.1.1.5), encoded by A1QA_RS0102955 or A1QA_RS0105775 or A1QA_RS0110920. MetaNetX MNXR69334.
- 1-hexadec-9-enoyl-sn-glycerol 3-phosphate + H2O => Glycerol 3-phosphate + H+ + Hexadecenoate (n-C16:1) in the cytosol. Lysophospholipase L1 (2-acylglycerophosphotidate, n-C16:1) (EC 3.1.1.5), encoded by A1QA_RS0105775 or A1QA_RS0110920 or A1QA_RS0102955. MetaNetX MNXR80380.
- 1-octadec-11-enoyl-sn-glycerol 3-phosphate + H2O => Glycerol 3-phosphate + H+ + octadecenoate (n-C18:1) in the cytosol. Lysophospholipase L1 (2-acylglycerophosphotidate, n-C18:1) (EC 3.1.1.5), encoded by A1QA_RS0102955 or A1QA_RS0110920 or A1QA_RS0105775. MetaNetX MNXR69337.
- 1-Acyl-sn-glycero-3-phosphoethanolamine (n-C12:0) + H2O => laurate + sn-Glycero-3-phosphoethanolamine + H+ in the cytosol. Lysophospholipase L1 (2-acylglycerophosphoethanolamine, n-C12:0) (EC 3.1.1.5), encoded by A1QA_RS0102955 or A1QA_RS0105775 or A1QA_RS0110920. MetaNetX MNXR94194.
- sn-Glycero-3-phosphoethanolamine + H2O => Ethanolamine + Glycerol 3-phosphate + H+ in the cytosol. Glycerophosphodiester phosphodiesterase (Glycerophosphoethanolamine) (EC 3.1.4.46), encoded by A1QA_RS0112055 or A1QA_RS0106030. MetaNetX MNXR2803.
- 1-Acyl-sn-glycero-3-phosphoethanolamine (n-C14:0) + H2O => sn-Glycero-3-phosphoethanolamine + H+ + tetradecanoate (n-C14:0) in the cytosol. Lysophospholipase L1 (2-acylglycerophosphoethanolamine, n-C14:0) (EC 3.1.1.5), encoded by A1QA_RS0102955 or A1QA_RS0110920 or A1QA_RS0105775. MetaNetX MNXR3277.
- 1-Acyl-sn-glycero-3-phosphoethanolamine (n-C14:1) + H2O => sn-Glycero-3-phosphoethanolamine + H+ + tetradecenoate (n-C14:1) in the cytosol. Lysophospholipase L1 (2-acylglycerophosphoethanolamine, n-C14:1) (EC 3.1.1.5), encoded by A1QA_RS0102955 or A1QA_RS0105775 or A1QA_RS0110920. MetaNetX MNXR94195.
- 1-Acyl-sn-glycero-3-phosphoethanolamine (n-C16:0) + H2O => sn-Glycero-3-phosphoethanolamine + H+ + Hexadecanoate (n-C16:0) in the cytosol. Lysophospholipase L1 (2-acylglycerophosphoethanolamine, n-C16:0) (EC 3.1.1.5), encoded by A1QA_RS0102955 or A1QA_RS0105775 or A1QA_RS0110920. MetaNetX MNXR3279.
- 1-Acyl-sn-glycero-3-phosphoethanolamine (n-C16:1) + H2O => sn-Glycero-3-phosphoethanolamine + H+ + Hexadecenoate (n-C16:1) in the cytosol. Lysophospholipase L1 (2-acylglycerophosphoethanolamine, n-C16:1) (EC 3.1.1.5), encoded by A1QA_RS0102955 or A1QA_RS0105775 or A1QA_RS0110920. MetaNetX MNXR94196.
- 1-Acyl-sn-glycero-3-phosphoethanolamine (n-C18:0) + H2O => sn-Glycero-3-phosphoethanolamine + H+ + octadecanoate (n-C18:0) in the cytosol. Lysophospholipase L1 (2-acylglycerophosphoethanolamine, n-C18:0) (EC 3.1.1.5), encoded by A1QA_RS0105775 or A1QA_RS0110920 or A1QA_RS0102955. MetaNetX MNXR80382.
- 1-Acyl-sn-glycero-3-phosphoethanolamine (n-C18:1) + H2O => sn-Glycero-3-phosphoethanolamine + H+ + octadecenoate (n-C18:1) in the cytosol. Lysophospholipase L1 (2-acylglycerophosphoethanolamine, n-C18:1) (EC 3.1.1.5), encoded by A1QA_RS0102955 or A1QA_RS0105775 or A1QA_RS0110920. MetaNetX MNXR80383.
- 1-Acyl-sn-glycero-3-phosphoglycerol (n-C12:0) + H2O => laurate + Glycerophosphoglycerol + H+ in the cytosol. Lysophospholipase L1 (2-acylglycerophosphoglycerol, n-C12:0) (EC 3.1.1.5), encoded by A1QA_RS0102955 or A1QA_RS0105775 or A1QA_RS0110920. MetaNetX MNXR94197.
- Glycerophosphoglycerol + H2O => Glycerol 3-phosphate + Glycerol + H+ in the cytosol. Glycerophosphodiester phosphodiesterase (Glycerophosphoglycerol) (EC 3.1.4.46), encoded by A1QA_RS0106030 or A1QA_RS0112055. MetaNetX MNXR69183.
- 1-Acyl-sn-glycero-3-phosphoglycerol (n-C14:0) + H2O => Glycerophosphoglycerol + H+ + tetradecanoate (n-C14:0) in the cytosol. Lysophospholipase L1 (2-acylglycerophosphoglycerol, n-C14:0) (EC 3.1.1.5), encoded by A1QA_RS0105775 or A1QA_RS0110920 or A1QA_RS0102955. MetaNetX MNXR94198.
- 1-Acyl-sn-glycero-3-phosphoglycerol (n-C14:1) + H2O => Glycerophosphoglycerol + H+ + tetradecenoate (n-C14:1) in the cytosol. Lysophospholipase L1 (2-acylglycerophosphoglycerol, n-C14:1) (EC 3.1.1.5), encoded by A1QA_RS0110920 or A1QA_RS0105775 or A1QA_RS0102955. MetaNetX MNXR94199.
- 1-Acyl-sn-glycero-3-phosphoglycerol (n-C16:0) + H2O => Glycerophosphoglycerol + H+ + Hexadecanoate (n-C16:0) in the cytosol. Lysophospholipase L1 (2-acylglycerophosphoglycerol, n-C16:0) (EC 3.1.1.5), encoded by A1QA_RS0102955 or A1QA_RS0105775 or A1QA_RS0110920. MetaNetX MNXR94200.
- 1-Acyl-sn-glycero-3-phosphoglycerol (n-C16:1) + H2O => Glycerophosphoglycerol + H+ + Hexadecenoate (n-C16:1) in the cytosol. Lysophospholipase L1 (2-acylglycerophosphoglycerol, n-C16:1) (EC 3.1.1.5), encoded by A1QA_RS0105775 or A1QA_RS0110920 or A1QA_RS0102955. MetaNetX MNXR94201.
- 1-Acyl-sn-glycero-3-phosphoglycerol (n-C18:0) + H2O => Glycerophosphoglycerol + H+ + octadecanoate (n-C18:0) in the cytosol. Lysophospholipase L1 (2-acylglycerophosphoglycerol, n-C18:0) (EC 3.1.1.5), encoded by A1QA_RS0102955 or A1QA_RS0110920 or A1QA_RS0105775. MetaNetX MNXR94202.
- 1-Acyl-sn-glycero-3-phosphoglycerol (n-C18:1) + H2O => Glycerophosphoglycerol + H+ + octadecenoate (n-C18:1) in the cytosol. Lysophospholipase L1 (2-acylglycerophosphoglycerol, n-C18:1) (EC 3.1.1.5), encoded by A1QA_RS0102955 or A1QA_RS0105775 or A1QA_RS0110920. MetaNetX MNXR69346.
- 2-dodecanoyl-sn-glycerol 3-phosphate + H2O => laurate + Glycerol 3-phosphate + 2 H+ in the cytosol. Lysophospholipase L2 (2-acylglycerophosphotidate, n-C12:0) (EC 3.1.1.5), encoded by A1QA_RS0105775 or A1QA_RS0110920 or A1QA_RS0102955. MetaNetX MNXR69347.
- 2-tetradecanoyl-sn-glycerol 3-phosphate + H2O => Glycerol 3-phosphate + 2 H+ + tetradecanoate (n-C14:0) in the cytosol. Lysophospholipase L2 (2-acylglycerophosphotidate, n-C14:0) (EC 3.1.1.5), encoded by A1QA_RS0102955 or A1QA_RS0110920 or A1QA_RS0105775. MetaNetX MNXR69348.
- 2-tetradec-7-enoyl-sn-glycerol 3-phosphate + H2O => Glycerol 3-phosphate + 2 H+ + tetradecenoate (n-C14:1) in the cytosol. Lysophospholipase L2 (2-acylglycerophosphotidate, n-C14:1) (EC 3.1.1.5), encoded by A1QA_RS0110920 or A1QA_RS0105775 or A1QA_RS0102955. MetaNetX MNXR69349.
- 2-hexadecanoyl-sn-glycerol 3-phosphate + H2O => Glycerol 3-phosphate + 2 H+ + Hexadecanoate (n-C16:0) in the cytosol. Lysophospholipase L2 (2-acylglycerophosphotidate, n-C16:0) (EC 3.1.1.5), encoded by A1QA_RS0102955 or A1QA_RS0105775 or A1QA_RS0110920. MetaNetX MNXR83224.
- 2-hexadec-9-enoyl-sn-glycerol 3-phosphate + H2O => Glycerol 3-phosphate + 2 H+ + Hexadecenoate (n-C16:1) in the cytosol. Lysophospholipase L2 (2-acylglycerophosphotidate, n-C16:1) (EC 3.1.1.5), encoded by A1QA_RS0105775 or A1QA_RS0110920 or A1QA_RS0102955. MetaNetX MNXR80385.
- 2-octadecanoyl-sn-glycerol 3-phosphate + H2O => Glycerol 3-phosphate + 2 H+ + octadecanoate (n-C18:0) in the cytosol. Lysophospholipase L2 (2-acylglycerophosphotidate, n-C18:0) (EC 3.1.1.5), encoded by A1QA_RS0102955 or A1QA_RS0105775 or A1QA_RS0110920. MetaNetX MNXR83225.
- 2-octadec-11-enoyl-sn-glycerol 3-phosphate + H2O => Glycerol 3-phosphate + 2 H+ + octadecenoate (n-C18:1) in the cytosol. Lysophospholipase L2 (2-acylglycerophosphotidate, n-C18:1) (EC 3.1.1.5), encoded by A1QA_RS0105775 or A1QA_RS0110920 or A1QA_RS0102955. MetaNetX MNXR69352.
- 2-Acyl-sn-glycero-3-phosphoethanolamine (n-C12:0) + H2O => laurate + sn-Glycero-3-phosphoethanolamine + H+ in the cytosol. Lysophospholipase L2 (2-acylglycerophosphoethanolamine, n-C12:0) (EC 3.1.1.5), encoded by A1QA_RS0102955 or A1QA_RS0110920 or A1QA_RS0105775. MetaNetX MNXR94217.
- 2-Acyl-sn-glycero-3-phosphoethanolamine (n-C14:0) + H2O => sn-Glycero-3-phosphoethanolamine + H+ + tetradecanoate (n-C14:0) in the cytosol. Lysophospholipase L2 (2-acylglycerophosphoethanolamine, n-C14:0) (EC 3.1.1.5), encoded by A1QA_RS0105775 or A1QA_RS0110920 or A1QA_RS0102955. MetaNetX MNXR3312.
- 2-Acyl-sn-glycero-3-phosphoethanolamine (n-C14:1) + H2O => sn-Glycero-3-phosphoethanolamine + H+ + tetradecenoate (n-C14:1) in the cytosol. Lysophospholipase L2 (2-acylglycerophosphoethanolamine, n-C14:1) (EC 3.1.1.5), encoded by A1QA_RS0102955 or A1QA_RS0105775 or A1QA_RS0110920. MetaNetX MNXR94218.
- 2-Acyl-sn-glycero-3-phosphoethanolamine (n-C16:0) + H2O => sn-Glycero-3-phosphoethanolamine + H+ + Hexadecanoate (n-C16:0) in the cytosol. Lysophospholipase L2 (2-acylglycerophosphoethanolamine, n-C16:0) (EC 3.1.1.5), encoded by A1QA_RS0102955 or A1QA_RS0110920 or A1QA_RS0105775. MetaNetX MNXR69370.
- 2-Acyl-sn-glycero-3-phosphoethanolamine (n-C16:1) + H2O => sn-Glycero-3-phosphoethanolamine + H+ + Hexadecenoate (n-C16:1) in the cytosol. Lysophospholipase L2 (2-acylglycerophosphoethanolamine, n-C16:1) (EC 3.1.1.5), encoded by A1QA_RS0105775 or A1QA_RS0110920 or A1QA_RS0102955. MetaNetX MNXR94219.
- 2-Acyl-sn-glycero-3-phosphoethanolamine (n-C18:0) + H2O => sn-Glycero-3-phosphoethanolamine + H+ + octadecanoate (n-C18:0) in the cytosol. Lysophospholipase L2 (2-acylglycerophosphoethanolamine, n-C18:0) (EC 3.1.1.5), encoded by A1QA_RS0102955 or A1QA_RS0110920 or A1QA_RS0105775. MetaNetX MNXR69371.
- 2-Acyl-sn-glycero-3-phosphoethanolamine (n-C18:1) + H2O => sn-Glycero-3-phosphoethanolamine + H+ + octadecenoate (n-C18:1) in the cytosol. Lysophospholipase L2 (2-acylglycerophosphoethanolamine, n-C18:1) (EC 3.1.1.5), encoded by A1QA_RS0102955 or A1QA_RS0105775 or A1QA_RS0110920. MetaNetX MNXR94220.
- 2-Acyl-sn-glycero-3-phosphoglycerol (n-C12:0) + H2O => laurate + Glycerophosphoglycerol + H+ in the cytosol. Lysophospholipase L2 (2-acylglycerophosphoglycerol, n-C12:0) (EC 3.1.1.5), encoded by A1QA_RS0102955 or A1QA_RS0110920 or A1QA_RS0105775. MetaNetX MNXR94221.
- 2-Acyl-sn-glycero-3-phosphoglycerol (n-C14:0) + H2O => Glycerophosphoglycerol + H+ + tetradecanoate (n-C14:0) in the cytosol. Lysophospholipase L2 (2-acylglycerophosphoglycerol, n-C14:0) (EC 3.1.1.5), encoded by A1QA_RS0105775 or A1QA_RS0110920 or A1QA_RS0102955. MetaNetX MNXR94222.
- 2-Acyl-sn-glycero-3-phosphoglycerol (n-C14:1) + H2O => Glycerophosphoglycerol + H+ + tetradecenoate (n-C14:1) in the cytosol. Lysophospholipase L2 (2-acylglycerophosphoglycerol, n-C14:1) (EC 3.1.1.5), encoded by A1QA_RS0105775 or A1QA_RS0110920 or A1QA_RS0102955. MetaNetX MNXR94223.
- 2-Acyl-sn-glycero-3-phosphoglycerol (n-C16:0) + H2O => Glycerophosphoglycerol + H+ + Hexadecanoate (n-C16:0) in the cytosol. Lysophospholipase L2 (2-acylglycerophosphoglycerol, n-C16:0) (EC 3.1.1.5), encoded by A1QA_RS0110920 or A1QA_RS0105775 or A1QA_RS0102955. MetaNetX MNXR94224.
- 2-Acyl-sn-glycero-3-phosphoglycerol (n-C16:1) + H2O => Glycerophosphoglycerol + H+ + Hexadecenoate (n-C16:1) in the cytosol. Lysophospholipase L2 (2-acylglycerophosphoglycerol, n-C16:1) (EC 3.1.1.5), encoded by A1QA_RS0102955 or A1QA_RS0105775 or A1QA_RS0110920. MetaNetX MNXR94225.
- 2-Acyl-sn-glycero-3-phosphoglycerol (n-C18:0) + H2O => Glycerophosphoglycerol + H+ + octadecanoate (n-C18:0) in the cytosol. Lysophospholipase L2 (2-acylglycerophosphoglycerol, n-C18:0) (EC 3.1.1.5), encoded by A1QA_RS0102955 or A1QA_RS0110920 or A1QA_RS0105775. MetaNetX MNXR94226.
- 2-Acyl-sn-glycero-3-phosphoglycerol (n-C18:1) + H2O => Glycerophosphoglycerol + H+ + octadecenoate (n-C18:1) in the cytosol. Lysophospholipase L2 (2-acylglycerophosphoglycerol, n-C18:1) (EC 3.1.1.5), encoded by A1QA_RS0102955 or A1QA_RS0110920 or A1QA_RS0105775. MetaNetX MNXR94227.

Genes: A1QA_RS14215, A1QA_RS0109355, A1QA_RS0109350, A1QA_RS15050, A1QA_RS0109390, A1QA_RS0109400, A1QA_RS0108290, A1QA_RS0110135, A1QA_RS0107585, A1QA_RS0103730, A1QA_RS0100640, A1QA_RS0105615, A1QA_RS0110430, A1QA_RS0106480, A1QA_RS15180, A1QA_RS0107590, A1QA_RS0102760, A1QA_RS0106030, A1QA_RS0112055, A1QA_RS0110920, A1QA_RS0105775, A1QA_RS0102955, A1QA_RS13990, A1QA_RS0109680